Malonyl-CoA biosynthesis in Monascus purpureus

Class: Lipid metabolism. Proteins placed by automatic annotation (unreviewed entries).

Sub-pathway: malonyl-CoA from acetyl-CoA
Step 1 of 1: biotin carboxylase (EC 6.3.4.14); acetyl-CoA carboxylase (EC 6.4.1.2). Genes: ACC1 (MPDQ_003632, A0A507R2Z2)
  N(6)-biotinyl-L-lysyl-[protein] + hydrogencarbonate + ATP = N(6)-carboxybiotinyl-L-lysyl-[protein] + ADP + phosphate + H(+) [RHEA:13501]
  hydrogencarbonate + acetyl-CoA + ATP = malonyl-CoA + ADP + phosphate + H(+) [RHEA:11308]
